DTTP biosynthesis in Winkia neuii

Class: Pyrimidine metabolism. Proteins placed by automatic annotation (unreviewed entries).

Member: thymidylate synthase (EC 2.1.1.45). Genes: thyA (CYJ19_08285, A0A2I1IM46)
  dUMP + (6R)-5,10-methylene-5,6,7,8-tetrahydrofolate = 7,8-dihydrofolate + dTMP [RHEA:12104]
